MapMan bin: Nucleotide metabolism > deoxynucleotides > catabolism > deoxyuridine triphosphatase (DUT)
Species: Chlamydomonas reinhardtii
Database: MapMan bin assignment (PLAZA 5.0)
Identifier: 6.3.3.2
Parent bin: Nucleotide metabolism > deoxynucleotides > catabolism

Genes assigned to this bin (1):
- CHLRE_16g667850v5 (dUTP pyrophosphatase)
